Organism: Leptobacterium flavescens. Proteins placed by automatic annotation (unreviewed entries).

Sub-pathway: alpha-ribazole from 5,6-dimethylbenzimidazole
Step 1 of 2: nicotinate-nucleotide--dimethylbenzimidazole phosphoribosyltransferase (EC 2.4.2.21). Genes: cobT (GWK08_00865, A0A6P0UJ72)
  5,6-dimethylbenzimidazole + nicotinate beta-D-ribonucleotide = alpha-ribazole 5'-phosphate + nicotinate + H(+) [RHEA:11196]

Pathway: alpha-ribazole biosynthesis (nucleoside biosynthesis) in Leptobacterium flavescens.
